A KEGG organism pathway
Organism: Bremerella sp. P1 (Prokaryotes > Bacteria > Planctomycetota > Bremerella)
Derived from the reference map by orthology, which does not show that the pathway is active here.

Interactions and regulation (reference wiring, genes placed by orthology)
* Key: -> activation, -| inhibition, => induced expression, =| repressed expression, --- binding, -+- dissociation, ..> indirect effect, -/- lost interaction, ... state change.
* Orthophosphate is linked to PSR63_00720 [phoR]/PSR63_21670 [phoR] (relation type not given)
* PSR63_00720 [phoR]/PSR63_21670 [phoR] -> PSR63_08730 [phoB]/PSR63_21680 [phoB]; PSR63_00725 [phoB1] (phosphorylation)
* PSR63_00725 [phoB1] => family [phoD]
* glnD -> PSR63_02375 [glnB]/PSR63_08530 [glnB]/PSR63_11665 [glnB]
* PSR63_18225 [glnG] => glnA/PSR63_08245 [glnA]
* the complex of PSR63_00530 [cheA]/PSR63_03285 [cheA]/PSR63_15885 [cheA] + PSR63_00540 [mcp] group (PSR63_00540 [mcp], PSR63_04805 [mcp], PSR63_05700 [mcp], PSR63_08255 [mcp], PSR63_08935 [mcp], PSR63_10215 [mcp], PSR63_15895 [mcp]) + PSR63_00545 [cheW]/PSR63_15890 [cheW] -> PSR63_00550 [cheY]/PSR63_18470 [cheY]; PSR63_05795 [cheB]/PSR63_15900 [cheB]/PSR63_19325 [cheBR]; PSR63_18325 [cheV] (phosphorylation)
* PSR63_05795 [cheB]/PSR63_15900 [cheB]/PSR63_19325 [cheBR] -| PSR63_00540 [mcp] group (demethylation)
* PSR63_00535 [cheR]/PSR63_15905 [cheR]/PSR63_19325 [cheBR] -> PSR63_00540 [mcp] group (methylation)
* PSR63_19420 [regB] -> PSR63_19415 [regA] (phosphorylation)
* PSR63_19415 [regA] => PSR63_12980 [CYC]; PSR63_26890 [CYTB]; ccoN; PSR63_19035 [ccoP]
* PSR63_03400 [flgM] -| PSR63_03560 [fliA]/PSR63_06790 [fliA]

Genes
* PSR63_00720: ATP-binding protein [K07636; EC 2.7.13.3]
* PSR63_21670: ATP-binding protein [K07636; EC 2.7.13.3]
* PSR63_08730: response regulator transcription factor [K07657]
* PSR63_21680: response regulator [K07657]
* PSR63_00725: response regulator [K07658]
* PSR63_01600: alkaline phosphatase
* family: protein [K01113; EC 3.1.3.1]
* [EC:3.1.3.1]
* PSR63_06310: alkaline phosphatase
* PSR63_17545: alkaline phosphatase
* PSR63_26070: alkaline phosphatase
* PSR63_07655: substrate-binding domain-containing protein [K02040]
* PSR63_08700: PstS family phosphate ABC transporter substrate-binding protein [K02040]
* PSR63_19110: phosphate ABC transporter substrate-binding protein [K02040]
* pstS (PSR63_25440): phosphate ABC transporter substrate-binding protein PstS [K02040]
* PSR63_00130: trypsin-like peptidase domain-containing protein [K04771; EC 3.4.21.107]
* PSR63_00140: PDZ domain-containing protein [K04771; EC 3.4.21.107]
* PSR63_05135: S1C family serine protease [K04771; EC 3.4.21.107]
* PSR63_05140: PDZ domain-containing protein [K04771; EC 3.4.21.107]
* PSR63_06280: trypsin-like peptidase domain-containing protein [K04771; EC 3.4.21.107]
* PSR63_27755: trypsin-like peptidase domain-containing protein [K04771; EC 3.4.21.107]
* PSR63_23930: TolC family protein [K07796]
* PSR63_23945: efflux RND transporter periplasmic adaptor subunit [K07798]
* PSR63_23950: efflux RND transporter permease subunit [K07787]
* PSR63_15095: flagellin [K02406]
* PSR63_03560: FliA/WhiG family RNA polymerase sigma factor [K02405]
* PSR63_06790: sigma-70 family RNA polymerase sigma factor [K02405]
* PSR63_03635: motility protein [K02556]
* PSR63_04900: COX15/CtaA family protein [K02259; EC 1.17.99.9]
* PSR63_01825: DnaA/Hda family protein [K02313]
* PSR63_11045: DnaA/Hda family protein [K02313]
* PSR63_27705: triphosphoribosyl-dephospho-CoA synthase [K05966; EC 2.4.2.52]
* PSR63_19935: ATP-binding cassette domain-containing protein [K09697; EC 7.2.2.4]
* PSR63_19940: ABC transporter permease subunit [K09696]
* PSR63_18985: sensor histidine kinase [K07675; EC 2.7.13.3]
* PSR63_01535: carbon storage regulator [K03563]
* PSR63_01550: carbon storage regulator [K03563]
* csrA (PSR63_15000): carbon storage regulator CsrA [K03563]
* csrA (PSR63_15100): carbon storage regulator CsrA [K03563]
* PSR63_17140: carbon storage regulator [K03563]
* PSR63_22130: carbon storage regulator [K03563]
* csrA (PSR63_25045): carbon storage regulator CsrA [K03563]
* PSR63_12330: sensor histidine kinase [K07777; EC 2.7.13.3]
* PSR63_00940: class III signal peptide-containing protein [K02651]
* PSR63_06530: Flp family type IVb pilin [K02651]
* PSR63_22910: Flp family type IVb pilin [K02651]
* cpaB (PSR63_20170): Flp pilus assembly protein CpaB [K02279]
* cpaB (PSR63_22925): Flp pilus assembly protein CpaB [K02279]
* PSR63_00985: pilus assembly protein N-terminal domain-containing protein [K02280]
* PSR63_20140: pilus assembly protein N-terminal domain-containing protein [K02280]
* PSR63_22930: pilus assembly protein N-terminal domain-containing protein [K02280]
* PSR63_00965: AAA family ATPase [K02282]
* PSR63_22935: response regulator [K02282]
* PSR63_00970: CpaF family protein [K02283; EC 7.4.2.8]
* PSR63_20165: CpaF family protein [K02283; EC 7.4.2.8]
* PSR63_22940: CpaF family protein [K02283; EC 7.4.2.8]
* PSR63_00975: type II secretion system F family protein [K12510]
* PSR63_20160: type II secretion system F family protein [K12510]
* PSR63_22945: type II secretion system F family protein [K12510]
* PSR63_00980: type II secretion system F family protein [K12511]
* PSR63_20155: type II secretion system F family protein [K12511]
* PSR63_22950: type II secretion system F family protein [K12511]
* glnD (PSR63_02370): [protein-PII] uridylyltransferase [K00990; EC 2.7.7.59]
* PSR63_02375: P-II family nitrogen regulator [K04751]
* PSR63_08530: P-II family nitrogen regulator [K04751]
* PSR63_11665: P-II family nitrogen regulator [K04751]
* PSR63_18225: sigma-54 dependent transcriptional regulator [K07712]
* PSR63_08245: glutamine synthetase III [K01915; EC 6.3.1.2]
* glnA (PSR63_16140): type I glutamate--ammonia ligase [K01915; EC 6.3.1.2]
* PSR63_00195: sigma 54-interacting transcriptional regulator [K07714]
* PSR63_03705: sigma-54 dependent transcriptional regulator [K07714]
* rpoN (PSR63_27310): RNA polymerase factor sigma-54 [K03092]
* PSR63_00535: protein-glutamate O-methyltransferase CheR [K00575; EC 2.1.1.80]
* PSR63_15905: protein-glutamate O-methyltransferase CheR [K00575; EC 2.1.1.80]
* PSR63_19325: chemotaxis protein CheB [K13924; EC 2.1.1.80, 3.1.1.61]
* PSR63_00540: methyl-accepting chemotaxis protein [K03406]
* PSR63_04805: methyl-accepting chemotaxis protein [K03406]
* PSR63_05700: PAS domain-containing methyl-accepting chemotaxis protein [K03406]
* PSR63_08255: methyl-accepting chemotaxis protein [K03406]
* PSR63_08935: PAS domain-containing methyl-accepting chemotaxis protein [K03406]
* PSR63_10215: methyl-accepting chemotaxis protein [K03406]
* PSR63_15895: methyl-accepting chemotaxis protein [K03406]
* PSR63_00545: chemotaxis protein CheW [K03408]
* PSR63_15890: chemotaxis protein CheW [K03408]
* PSR63_00530: chemotaxis protein CheA [K03407; EC 2.7.13.3]
* PSR63_03285: chemotaxis protein CheA [K03407; EC 2.7.13.3]
* PSR63_15885: chemotaxis protein CheW [K03407; EC 2.7.13.3]
* PSR63_00550: response regulator [K03413]
* PSR63_18470: response regulator [K03413]
* PSR63_05795: chemotaxis response regulator protein-glutamate methylesterase [K03412; EC 3.1.1.61, 3.5.1.44]
* PSR63_15900: chemotaxis response regulator protein-glutamate methylesterase [K03412; EC 3.1.1.61, 3.5.1.44]
* PSR63_18325: chemotaxis protein [K03415]
* PSR63_07725: ATP-binding protein [K11354; EC 2.7.13.3]
* PSR63_11280: response regulator [K13041]
* PSR63_16685: Crp/Fnr family transcriptional regulator [K10914]
* glsA (PSR63_01755): glutaminase [K01425; EC 3.5.1.2]
* PSR63_19420: ATP-binding protein [K15011; EC 2.7.13.3]
* PSR63_19415: response regulator [K15012]
* PSR63_26890: cytochrome b N-terminal domain-containing protein [K00412]
* PSR63_12980: PQQ-dependent sugar dehydrogenase [K08738]
* ccoN (PSR63_19045): cytochrome-c oxidase, cbb3-type subunit I [K15862; EC 7.1.1.9]
* PSR63_19035: cbb3-type cytochrome c oxidase N-terminal domain-containing protein [K00406]
* PSR63_06800: TolC family protein [K12340]
* PSR63_17855: TolC family protein [K12340]
* PSR63_25335: polysaccharide export protein [K01991]
* PSR63_12290: sigma-70 family RNA polymerase sigma factor [K23514]
* PSR63_07715: response regulator [K20974; EC 2.7.13.3]
* PSR63_03400: flagellar biosynthesis anti-sigma factor FlgM [K02398]
* PSR63_03875: HAMP domain-containing sensor histidine kinase
* PSR63_19725: polysaccharide biosynthesis/export family protein
* PSR63_24035: ATP-binding protein
* PSR63_27435: glutamine synthetase family protein

This pathway is Two-component system - Bremerella sp. P1.
KEGG pathway brem02020
Class: Environmental Information Processing > Signal transduction

Two-component signal transduction systems enable bacteria to sense, respond, and adapt to changes in their environment or in their intracellular state. Each two-component system consists of a sensor protein-histidine kinase (HK) and a response regulator (RR). In the prototypical two-component pathway, the sensor HK phosphorylates its own conserved His residue in response to a signal(s) in the environment. Subsequently, the phosphoryl group of HK is transferred onto a specific Asp residue on the RR. The activated RR can then effect changes in cellular physiology, often by regulating gene expression. Two-component pathways thus often enable cells to sense and respond to stimuli by inducing changes in transcription.
